# Glycine, serine and threonine metabolism - Streptococcus viridans
KEGG pathway svf00260
Organism: Streptococcus viridans (Prokaryotes > Bacteria > Bacilli > Streptococcus)
The steps and any description are KEGG's general ones. This genome's genes are matched to them by orthology.
Class: Metabolism > Amino acid metabolism

## Threonine biosynthesis, aspartate => homoserine => threonine (module M00018, complete in this genome)
Step 1: L-Aspartate => 4-Phospho-L-aspartate. ATP + L-Aspartate <=> ADP + 4-Phospho-L-aspartate (R00480, EC 2.7.2.4). Catalysed by aspartate kinase: lysC (NCTC3166_00441).
Step 2: 4-Phospho-L-aspartate => L-Aspartate 4-semialdehyde. L-Aspartate 4-semialdehyde + Orthophosphate + NADP+ <=> 4-Phospho-L-aspartate + NADPH + H+ (R02291, EC 1.2.1.11). Catalysed by aspartate-semialdehyde dehydrogenase: asd (NCTC3166_01015).
Step 3: L-Aspartate 4-semialdehyde <=> L-Homoserine. L-Homoserine + NAD+ <=> L-Aspartate 4-semialdehyde + NADH + H+ (R01773, EC 1.1.1.3). Catalysed by homoserine dehydrogenase: thrA (NCTC3166_01272). Alternatively: L-Homoserine + NADP+ <=> L-Aspartate 4-semialdehyde + NADPH + H+ (R01775, EC 1.1.1.3). Catalysed by homoserine dehydrogenase: thrA.
Step 4: L-Homoserine => O-Phospho-L-homoserine. ATP + L-Homoserine <=> ADP + O-Phospho-L-homoserine (R01771, EC 2.7.1.39). Catalysed by homoserine kinase: thrB (NCTC3166_01271).
Step 5: O-Phospho-L-homoserine => L-Threonine. O-Phospho-L-homoserine + H2O <=> L-Threonine + Orthophosphate (R01466, EC 4.2.3.1). Catalysed by threonine synthase: thrC (NCTC3166_00121).

## Further reactions
  Glycine <=> L-Serine. 5,10-Methylenetetrahydrofolate + Glycine + H2O <=> Tetrahydrofolate + L-Serine (R00945, EC 2.1.2.1). Catalysed by glycine hydroxymethyltransferase: glyA (NCTC3166_01071).
  L-Serine => Pyruvate. L-Serine <=> Pyruvate + Ammonia (R00220, EC 4.3.1.17, 4.3.1.19). Catalysed by L-serine dehydratase: sdaAB (NCTC3166_01950), sdhA (NCTC3166_01951); threonine dehydratase: ilvA (NCTC3166_00414).
  Dihydrolipoylprotein => Lipoylprotein. Dihydrolipoylprotein + NAD+ <=> Lipoylprotein + NADH + H+ (R03815, EC 1.8.1.4). Catalysed by dihydrolipoyl dehydrogenase: acoL (NCTC3166_01032).
  L-Allothreonine => L-2-Amino-3-oxobutanoic acid. L-Allothreonine + NADP+ <=> L-2-Amino-3-oxobutanoic acid + NADPH + H+ (R10851, EC 1.1.1.381). Catalysed by 3-hydroxy acid dehydrogenase / malonic semialdehyde reductase: ydfG (NCTC3166_01561).
  L-Threonine => 2-Oxobutanoate. L-Threonine <=> 2-Oxobutanoate + Ammonia (R00996, EC 4.3.1.19). Catalysed by threonine dehydratase: ilvA.
  L-Serine => L-Tryptophan. L-Serine + Indoleglycerol phosphate <=> L-Tryptophan + D-Glyceraldehyde 3-phosphate + H2O (R02722, EC 4.2.1.20). Catalysed by tryptophan synthase alpha chain: trpA (NCTC3166_01295); tryptophan synthase beta chain: trpB_1 (NCTC3166_00576), trpB_2 (NCTC3166_01296).
  D-Glycerate => 2-Phospho-D-glycerate. D-Glycerate + ATP <=> 2-Phospho-D-glycerate + ADP (R08572, EC 2.7.1.165). Catalysed by glycerate 2-kinase: glxK (NCTC3166_01360).
  2-Phospho-D-glycerate <=> 3-Phospho-D-glycerate (R01518, EC 5.4.2.11). Catalysed by 2,3-bisphosphoglycerate-dependent phosphoglycerate mutase: gpmA_1 (NCTC3166_00620).

## Modules complete in this genome
  Threonine biosynthesis, aspartate => homoserine => threonine (M00018)
